One subsystem of Path2Models BMID000000141553, a genome-scale metabolic model of Thioalkalivibrio sp. (strain K90mix): 1 reaction and 2 genes.
The model assigns no subsystems; reactions are grouped by the KEGG pathway of their KEGG reaction, so a group may be only a fragment of its pathway. Arrows are two-way because the pipeline did not curate directions.

1. S-Adenosyl-L-methionine:caffeoyl-CoA 3-O-methyltransferase, EC 2.1.1.104
   H(+) + S-adenosyl-L-homocysteine + feruloyl-CoA <-> S-adenosyl-L-methionine + caffeoyl-CoA  (intracellular)
   Genes: TK90_0525 or MetaCyc_GH8D_536_MONOMER

Genes: TK90_0525, MetaCyc_GH8D_536_MONOMER

Subsystem: Flavonoid biosynthesis